Myo-inositol degradation into D-glucuronate in Caenorhabditis latens

Class: Polyol metabolism. Proteins placed by automatic annotation (unreviewed entries).

Sub-pathway: D-glucuronate from myo-inositol
Step 1 of 1: inositol oxygenase (EC 1.13.99.1). Genes: FL83_17427 (A0A261B333)
  myo-inositol + O2 = D-glucuronate + H2O + H(+) [RHEA:23696]
